Subunit: ZCCHC7
Organism: Homo sapiens

Predicted complexes listed under this subunit:
ZCCHC7, PPAN [hu.MAP2]